Protein lipoylation via endogenous pathway in Catenovulum agarivorans DS-2

Class: Protein modification. Proteins placed by automatic annotation (unreviewed entries).

Sub-pathway: protein N(6)-(lipoyl)lysine from octanoyl-[acyl-carrier-protein]
Step 1 of 2: lipoyl(octanoyl) transferase (EC 2.3.1.181). Genes: lipB (DS2_17727, W7QSI7)
  octanoyl-[ACP] + L-lysyl-[protein] = N(6)-octanoyl-L-lysyl-[protein] + holo-[ACP] + H(+) [RHEA:17665]
Step 2 of 2: lipoyl synthase (EC 2.8.1.8). Genes: lipA (DS2_17722, W7Q6F9)
  [[Fe-S] cluster scaffold protein carrying a second [4Fe-4S](2+) cluster] + N(6)-octanoyl-L-lysyl-[protein] + 2 oxidized [2Fe-2S]-[ferredoxin] + 2 S-adenosyl-L-methionine + 4 H(+) = [[Fe-S] cluster scaffold protein] + N(6)-[(R)-dihydrolipoyl]-L-lysyl-[protein] + 4 Fe(3+) + 2 hydrogen sulfide + 2 5'-deoxyadenosine + 2 L-methionine + 2 reduced [2Fe-2S]-[ferredoxin] [RHEA:16585]
